Organism: Secale cereale
Source: MapMan bin assignment (PLAZA 5.0)

Genes assigned to this bin (1):
- GWHGASIY022784

MapMan bin: RNA processing > pre-mRNA splicing > U2-type-intron-specific major spliceosome > U4/U6 U5 small nuclear ribonucleoprotein particle (snRNP) > protein factor (USP39)
Identifier: 16.2.1.5.4
Parent bin: RNA processing > pre-mRNA splicing > U2-type-intron-specific major spliceosome > U4/U6 U5 small nuclear ribonucleoprotein particle (snRNP)
